One subsystem of Path2Models BMID000000142228, a genome-scale metabolic model of Gordonia sp. KTR9: 6 reactions and 13 genes.
The model assigns no subsystems; reactions are grouped by the KEGG pathway of their KEGG reaction, so a group may be only a fragment of its pathway. Arrows are two-way because the pipeline did not curate directions.

- H2O + citraconate(2-) ⇌ D-erythro-3-methylmalate(2-) in the intracellular. R03898 (EC 4.2.1.35), encoded by KTR9_3170 or KTR9_3171 or KTR9_3253 or KTR9_3254.
- NADH(2-) + CO(2) + 2-oxobutanoate ⇌ D-erythro-3-methylmalate(2-) + NAD(+) in the intracellular. (2R,3S)-3-methylmalate:NAD+ oxidoreductase (EC 1.1.1.85, 1.1.1.n5), encoded by KTR9_2766 or KTR9_3261.
- H2O + citraconate(2-) ⇌ D-citramalate(2-) in the intracellular. (R)-2-Methylmalate hydro-lyase (EC 4.2.1.35), encoded by KTR9_3170 or KTR9_3171 or KTR9_3253 or KTR9_3254.
- H(+) + 2 pyruvate ⇌ CO(2) + 2-acetyllactate in the intracellular. pyruvate:pyruvate acetaldehydetransferase (decarboxylating) (EC 2.2.1.6, 4.1.3.18), encoded by KTR9_2315 or KTR9_3268 or KTR9_3269 or KTR9_3968.
- 2 pyruvate ⇌ 4-hydroxy-4-methyl-2-oxoglutarate(2-) in the intracellular. 4-hydroxy-4-methyl-2-oxoglutarate pyruvate-lyase (pyruvate-forming) (EC 4.1.3.17), encoded by KTR9_0698.
- CoA + itaconate(2-) + ATP ⇌ itaconyl-CoA(5-) + ADP + phosphate in the intracellular. Itaconate:CoA ligase (ADP-forming) (EC 6.2.1.5), encoded by KTR9_1247 or KTR9_1248.

Subsystem: C5-Branched dibasic acid metabolism